A KEGG organism pathway
Organism: Marinimicrobium sp. C6131 (Prokaryotes > Bacteria > other Gammaproteobacteria > Marinimicrobium)
Projected from a reference pathway through KEGG orthologs, so not all of it need apply to this organism.

[Reactions]
- L-Aspartate => 4-Phospho-L-aspartate. ATP + L-Aspartate <=> ADP + 4-Phospho-L-aspartate (R00480, EC 2.7.2.4). Catalysed by aspartate kinase: OOT55_03000, OOT55_04795.
- Sulfate => Adenylyl sulfate. ATP + Sulfate <=> Diphosphate + Adenylyl sulfate (R00529, EC 2.7.7.4). Catalysed by bifunctional enzyme CysN/CysC: cysN (OOT55_04465); sulfate adenylyltransferase subunit 1: cysN (OOT55_04185); sulfate adenylyltransferase subunit 2: cysD (OOT55_04180), cysD (OOT55_04470).
- Pyruvate + L-Aspartate 4-semialdehyde => (2S,4S)-4-Hydroxy-2,3,4,5-tetrahydrodipicolinate. L-Aspartate 4-semialdehyde + Pyruvate <=> (2S,4S)-4-Hydroxy-2,3,4,5-tetrahydrodipicolinate + H2O (R10147, EC 4.3.3.7). Catalysed by 4-hydroxy-tetrahydrodipicolinate synthase: dapA (OOT55_01660), OOT55_09260.
- (2S,4S)-4-Hydroxy-2,3,4,5-tetrahydrodipicolinate => 2,3,4,5-Tetrahydrodipicolinate. 2,3,4,5-Tetrahydrodipicolinate + NAD+ + H2O <=> (2S,4S)-4-Hydroxy-2,3,4,5-tetrahydrodipicolinate + NADH + H+ (R04198, EC 1.17.1.8). Catalysed by 4-hydroxy-tetrahydrodipicolinate reductase: dapB (OOT55_00160).
- (2S,4S)-4-Hydroxy-2,3,4,5-tetrahydrodipicolinate => 2,3,4,5-Tetrahydrodipicolinate. 2,3,4,5-Tetrahydrodipicolinate + NADP+ + H2O <=> (2S,4S)-4-Hydroxy-2,3,4,5-tetrahydrodipicolinate + NADPH + H+ (R04199, EC 1.17.1.8). Catalysed by 4-hydroxy-tetrahydrodipicolinate reductase: dapB.

[Other genes on the map]
- asd (OOT55_06155): aspartate-semialdehyde dehydrogenase [K00133; EC 1.2.1.11]

The pathway described above: Monobactam biosynthesis - Marinimicrobium sp. C6131
KEGG pathway mke00261
Class: Metabolism > Biosynthesis of other secondary metabolites
